DTMP biosynthesis via salvage pathway in Rhizobium etli CFN 42

Class: Pyrimidine metabolism. Proteins placed by automatic annotation (unreviewed entries).

Sub-pathway: dTMP from thymine
Step 1 of 2: thymidine phosphorylase (EC 2.4.2.4); pyrimidine-nucleoside phosphorylase (EC 2.4.2.2). Genes: deoA (RHE_CH00194, Q2KDR8)
  thymidine + phosphate = 2-deoxy-alpha-D-ribose 1-phosphate + thymine [RHEA:16037]
